Organism: Rodentibacter heidelbergensis. Proteins placed by automatic annotation (unreviewed entries).

Sub-pathway: (4-hydroxyphenyl)pyruvate from prephenate (NAD(+) route)
Step 1 of 1: prephenate dehydrogenase (EC 1.3.1.12); chorismate mutase (EC 5.4.99.5). Genes: BKK48_00585 (A0A1V3IBG1)
  prephenate + NAD(+) = 3-(4-hydroxyphenyl)pyruvate + CO2 + NADH [RHEA:13869]
  chorismate = prephenate [RHEA:13897]

Pathway: L-tyrosine biosynthesis (amino-acid biosynthesis) in Rodentibacter heidelbergensis.
